Organism: Allium sativum
Source: MapMan bin assignment (PLAZA 5.0)

N-terminal myristoylation (6):
Asa2G03838, Asa7G01942, Asa2G05302, Asa3G00918, Asa2G03842, Asa2G05301

Cys-linked prenylation (6):
Asa4G01258, Asa4G02567, Asa4G02569, Asa4G03278, Asa5G02657, Asa6G01367

Cys-linked S-acylation (2):
Asa5G01349, Asa0G04844

Glycophosphatidylinositol (GPI) anchor addition (28):
Asa6G05073, Asa2G03061, Asa6G02533, Asa1G00697, Asa6G05074, Asa0G03948, Asa7G04956, Asa4G04149, Asa7G03906, Asa2G06954, Asa0G03174, Asa1G00854, Asa8G04613, Asa8G03234, Asa2G04579, Asa2G06953, Asa0G00547, Asa8G02331, Asa8G02333, Asa1G00486, Asa8G04828, Asa8G04829, Asa3G03379, Asa2G03209, Asa7G03908,
Asa7G00609, Asa4G04575, Asa8G06028

MapMan bin: Protein modification > lipidation
Identifier: 18.3
Parent bin: Protein modification
Child terms with annotated genes: Protein modification > lipidation > N-terminal myristoylation (6); Protein modification > lipidation > Cys-linked prenylation (6); Protein modification > lipidation > Cys-linked S-acylation (2); Protein modification > lipidation > glycophosphatidylinositol (GPI) anchor addition (28)
